# mRNA surveillance pathway - Phyllostomus hastatus (greater spear-nosed bat)
KEGG pathway phas03015
Organism: Phyllostomus hastatus (greater spear-nosed bat) (Eukaryotes > Animals > Mammals > Chiroptera)
The steps and any description are KEGG's general ones. This genome's genes are matched to them by orthology.
Class: Genetic Information Processing > Translation

The mRNA surveillance pathway is a quality control mechanism that detects and degrades abnormal mRNAs. These pathways include nonsense-mediated mRNA decay (NMD), nonstop mRNA decay (NSD), and no-go decay (NGD). NMD is a mechanism that eliminates mRNAs containing premature translation-termination codons (PTCs). In vertebrates, PTCs trigger efficient NMD when located upstream of an exon junction complex (EJC). Upf3, together with Upf1 and Upf2, may signal the presence of the PTC to the 5'end of the transcript, resulting in decapping and rapid exonucleolytic digestion of the mRNA. In the NSD pathway, which targets mRNAs lacking termination codons, the ribosome is believed to translate through the 3' untranslated region and stall at the end of the poly(A) tail. NSD involves an eRF3-like protein, Ski7p, which is hypothesized to bind the empty A site of the ribosome and recruit the exosome to degrade the mRNA from the 3' end. NGD targets mRNAs with stalls in translation elongation for endonucleolytic cleavage in a process involving the Dom34 and Hbs1 proteins.

Interactions and regulation (reference wiring, genes placed by orthology):
* Key: -> activation, -| inhibition, => induced expression, =| repressed expression, --- binding, -+- dissociation, ..> indirect effect, -/- lost interaction, ... state change.
* NCBP1 --- NCBP2L/NCBP2/123819082 [NCBP2]; UPF1
* NUDT21 --- CPSF6/CPSF7
* CLP1 --- PCF11
* the complex of FIP1L1 + CPSF3 + CPSF2 + CPSF1 + CPSF4L/CPSF4 --- the complex of WDR33 + WDR82 + PPP1CC/PPP1CB/PPP1CA + SSU72/123832670 [SSU72]/123832806 [SSU72]
* NXF3/NXF1/123805043 [NXF] --- NXT2/NXT1
* SYMPK --- the complex of CSTF1 + CSTF2/CSTF2T + CSTF3
* DAZAP1/MSI2/MSI1 --- PABPC4L group (PABPC4L, PABPC1L, PABPC1L2B, PABPC5, PABPC4, PABPC1, 123813817 [PABPC], 123819123 [PABPC], 123829890 [PABPC])
* ETF1 --- the complex of UPF1 + UPF2 + UPF3B/UPF3A
* the complex of UPF1 + UPF2 + UPF3B/UPF3A --- GSPT1/GSPT2
* GSPT1/GSPT2 --- PABPC4L group
* SMG1 --- PPP2CB group (PPP2CB, PPP2CA, PPP2R1B, PPP2R1A, PPP2R2B, PPP2R2C, PPP2R2A, PPP2R2D, PPP2R3C, PPP2R3B, PPP2R3A, PPP2R5E, PPP2R5C, PPP2R5A, PPP2R5D, PPP2R5B); SMG7
* SMG1 -> UPF1 (phosphorylation, binding/association)
* SMG7 --- SMG5; UPF1
* SMG5 --- UPF1
* PPP2CB group --- SMG5; SMG6
* SMG6 --- UPF1
* HBS1L --- PELO

Genes:
* SMG5 (123804431): protein SMG5 isoform X1 [K11125]
* RBM8A (123804528): RNA-binding protein 8A isoform X1 [K12876]
* NCBP2L (123805024): LOW QUALITY PROTEIN: nuclear cap-binding protein subunit 2-like [K12883]
* NXF3 (123805042): LOW QUALITY PROTEIN: nuclear RNA export factor 3 [K14284]
* 123805043: LOW QUALITY PROTEIN: nuclear RNA export factor 2-like [K14284]
* CSTF2 (123805092): cleavage stimulation factor subunit 2 isoform X1 [K14407]
* UPF3B (123805233): regulator of nonsense transcripts 3B isoform X1 [K14328]
* NXT2 (123805238): NTF2-related export protein 2 isoform X1 [K14285]
* PCF11 (123805399): pre-mRNA cleavage complex 2 protein Pcf11 isoform X1 [K14400]
* 123805916: ATP-dependent RNA helicase DDX19/DBP5 [K18655; EC 5.6.2.7]
* 123806015: ATP-dependent RNA helicase DDX19/DBP5 [K18655; EC 5.6.2.7]
* NUDT21 (123806107): cleavage and polyadenylation specificity factor subunit 5 [K14397]
* GSPT1 (123806328): eukaryotic peptide chain release factor GTP-binding subunit ERF3A isoform X1 [K03267]
* SMG1 (123806355): serine/threonine-protein kinase SMG1 isoform X1 [K08873; EC 2.7.11.1]
* ETF1 (123807085): eukaryotic peptide chain release factor subunit 1 [K03265]
* RNPS1 (123807189): RNA-binding protein with serine-rich domain 1 isoform X1 [K14325]
* PPP2CB (123807483): serine/threonine-protein phosphatase 2A catalytic subunit beta isoform [K04382; EC 3.1.3.16]
* UPF3A (123807496): regulator of nonsense transcripts 3A isoform X1 [K14328]
* PPP2R5E (123808039): serine/threonine-protein phosphatase 2A 56 kDa regulatory subunit epsilon isoform isoform X1 [K11584]
* PPP2R5C (123808140): serine/threonine-protein phosphatase 2A 56 kDa regulatory subunit gamma isoform isoform X1 [K11584]
* CPSF2 (123808335): cleavage and polyadenylation specificity factor subunit 2 [K14402]
* PAPOLA (123808782): poly(A) polymerase alpha isoform X1 [K14376; EC 2.7.7.19]
* PAPOLB (123809453): poly(A) polymerase beta [K14376; EC 2.7.7.19]
* PPP2CA (123809960): serine/threonine-protein phosphatase 2A catalytic subunit alpha isoform [K04382; EC 3.1.3.16]
* CSTF3 (123810125): cleavage stimulation factor subunit 3 [K14408]
* WDR33 (123810374): pre-mRNA 3' end processing protein WDR33 isoform X1 [K15542]
* DDX39B (123810399): spliceosome RNA helicase DDX39B [K12812; EC 5.6.2.7]
* PAPOLG (123811636): poly(A) polymerase gamma isoform X1 [K14376; EC 2.7.7.19]
* CPSF6 (123812389): cleavage and polyadenylation specificity factor subunit 6 isoform X1 [K14398]
* PYM1 (123812564): partner of Y14 and mago isoform X1 [K14294]
* MAGOHB (123812713): protein mago nashi homolog 2 isoform X1 [K12877]
* PPP2R2B (123813225): serine/threonine-protein phosphatase 2A 55 kDa regulatory subunit B beta isoform isoform X1 [K04354]
* GSPT2 (123813597): eukaryotic peptide chain release factor GTP-binding subunit ERF3B [K03267]
* PABPC4L (123813623): polyadenylate-binding protein 4-like [K13126]
* DAZAP1 (123813732): DAZ-associated protein 1 isoform X1 [K14411]
* 123813817: polyadenylate-binding protein [K13126]
* WDR82 (123814419): WD repeat-containing protein 82 [K14962]
* NXT1 (123814729): NTF2-related export protein 1 [K14285]
* PABPC1L (123815107): polyadenylate-binding protein 1-like [K13126]
* 123815173: protein mago nashi [K12877]
* CSTF1 (123815272): cleavage stimulation factor subunit 1 [K14406]
* 123815281: protein mago nashi [K12877]
* FIP1L1 (123815582): pre-mRNA 3'-end-processing factor FIP1 isoform X1 [K14405]
* PPP2R2C (123815904): protein phosphatase 2, regulatory subunit B, gamma isoform X1 [K04354]
* MSI2 (123816715): RNA-binding protein Musashi homolog 2 isoform X1 [K14411]
* ALYREF (123816911): THO complex subunit 4 [K12881]
* SMG6 (123817018): telomerase-binding protein EST1A isoform X1 [K11124; EC 3.1.-.-]
* CASC3 (123817433): protein CASC3 [K14323]
* EIF4A3 (123817607): eukaryotic initiation factor 4A-III [K13025; EC 5.6.2.7]
* CPSF4L (123817708): putative cleavage and polyadenylation specificity factor subunit 4-like protein [K14404]
* CPSF4 (123818170): cleavage and polyadenylation specificity factor subunit 4 isoform X1 [K14404]
* PPP2R1B (123818226): serine/threonine-protein phosphatase 2A 65 kDa regulatory subunit A beta isoform isoform X1 [K03456]
* SMG7 (123818336): protein SMG7 isoform X1 [K14409]
* PPP2R5A (123818512): serine/threonine-protein phosphatase 2A 56 kDa regulatory subunit alpha isoform [K11584]
* 123819082: nuclear cap-binding protein subunit 2 [K12883]
* 123819123: polyadenylate-binding protein [K13126]
* PABPC1L2B (123819130): LOW QUALITY PROTEIN: polyadenylate-binding protein 1-like 2 [K13126]
* PELO (123819527): protein pelota homolog [K06965]
* NCBP1 (123820277): nuclear cap-binding protein subunit 1 isoform X1 [K12882]
* 123820307: RNA-binding protein 8A [K12876]
* ACIN1 (123820519): apoptotic chromatin condensation inducer in the nucleus isoform X1 [K12875]
* 123820521: polyadenylate-binding protein 2 [K14396]
* PPP1CC (123821109): serine/threonine-protein phosphatase PP1-gamma catalytic subunit [K06269; EC 3.1.3.16]
* HBS1L (123821387): HBS1-like protein isoform X1 [K14416]
* PPP2R5D (123821502): serine/threonine-protein phosphatase 2A 56 kDa regulatory subunit delta isoform [K11584]
* RNGTT (123822009): mRNA-capping enzyme isoform X1 [K13917; EC 2.7.7.50, 3.6.1.74]
* PPP1CB (123822478): serine/threonine-protein phosphatase PP1-beta catalytic subunit [K06269; EC 3.1.3.16]
* CPSF3 (123822494): cleavage and polyadenylation specificity factor subunit 3 [K14403; EC 3.1.27.-]
* SAP18 (123822712): histone deacetylase complex subunit SAP18 [K14324]
* SYMPK (123822936): symplekin isoform X1 [K06100]
* GLE1 (123823520): mRNA export factor GLE1 [K18723]
* MSI1 (123823614): RNA-binding protein Musashi homolog 1 isoform X1 [K14411]
* PPP2R1A (123824185): serine/threonine-protein phosphatase 2A 65 kDa regulatory subunit A alpha isoform [K03456]
* PABPC5 (123824331): polyadenylate-binding protein 5 [K13126]
* PPP2R3C (123825185): serine/threonine-protein phosphatase 2A regulatory subunit B'' subunit gamma [K11583]
* PNN (123825273): pinin [K13114]
* FUS (123825569): RNA-binding protein FUS isoform X1 [K13098]
* RNMT (123826122): mRNA cap guanine-N7 methyltransferase isoform X1 [K00565; EC 2.1.1.56]
* NCBP2 (123826856): nuclear cap-binding protein subunit 2 [K12883]
* UPF1 (123828222): regulator of nonsense transcripts 1 isoform X1 [K14326; EC 5.6.2.5, 5.6.2.3]
* PPP2R2A (123828358): serine/threonine-protein phosphatase 2A 55 kDa regulatory subunit B alpha isoform isoform X1 [K04354]
* CSTF2T (123828672): cleavage stimulation factor subunit 2 tau variant [K14407]
* PPP2R2D (123828790): serine/threonine-protein phosphatase 2A 55 kDa regulatory subunit B delta isoform isoform X1 [K04354]
* CPSF7 (123829281): cleavage and polyadenylation specificity factor subunit 7 isoform X1 [K14398]
* NXF1 (123829482): nuclear RNA export factor 1 [K14284]
* PPP1CA (123829523): serine/threonine-protein phosphatase PP1-alpha catalytic subunit [K06269; EC 3.1.3.16]
* PPP2R5B (123829552): serine/threonine-protein phosphatase 2A 56 kDa regulatory subunit beta isoform [K11584]
* 123829890: polyadenylate-binding protein [K13126]
* PPP2R3B (123830018): serine/threonine-protein phosphatase 2A regulatory subunit B'' subunit beta isoform X1 [K11583]
* PPP2R3A (123830444): serine/threonine-protein phosphatase 2A regulatory subunit B'' subunit alpha isoform X1 [K11583]
* MAGOH (123831025): protein mago nashi homolog [K12877]
* UPF2 (123831194): regulator of nonsense transcripts 2 isoform X1 [K14327]
* CLP1 (123831447): polyribonucleotide 5'-hydroxyl-kinase Clp1 [K14399; EC 2.7.1.78]
* TARDBP (123831605): TAR DNA-binding protein 43 [K23600]
* SRRM1 (123831627): serine/arginine repetitive matrix protein 1 isoform X1 [K13171]
* PABPC4 (123831694): polyadenylate-binding protein 4 isoform X1 [K13126]
* SSU72 (123832003): RNA polymerase II subunit A C-terminal domain phosphatase SSU72 [K15544; EC 3.1.3.16]
* 123832074: LOW QUALITY PROTEIN: histone deacetylase complex subunit SAP18-like [K14324]
* 123832670: RNA polymerase II subunit A C-terminal domain phosphatase SSU72 [K15544; EC 3.1.3.16]
* 123832806: RNA polymerase II subunit A C-terminal domain phosphatase SSU72 [K15544; EC 3.1.3.16]
* CPSF1 (123832922): cleavage and polyadenylation specificity factor subunit 1 [K14401]
* PABPC1 (123833059): polyadenylate-binding protein 1 [K13126]

Related pathways:
* Nucleocytoplasmic transport; RNA degradation; Spliceosome
